Organism: Beta vulgaris subsp. vulgaris
Source: MapMan bin assignment (MapMan store resource 534)

Proteolytic component ClpP2 (1):
bv5_101850_hnjf

Unfoldase component ClpX (3):
bv6_145820_eqaf bv3_051910_kfyo bv1_009870_kdtn

Substrate adaptor (1):
bv5_117260_uhhf

MapMan bin: Protein homeostasis > proteolysis > serine-type peptidase activities > mitochondrion Clp-type protease complex
Identifier: 19.4.2.8
Parent bin: Protein homeostasis > proteolysis > serine-type peptidase activities
Child terms with annotated genes: Protein homeostasis > proteolysis > serine-type peptidase activities > mitochondrion Clp-type protease complex > proteolytic component ClpP2 (1); Protein homeostasis > proteolysis > serine-type peptidase activities > mitochondrion Clp-type protease complex > unfoldase component ClpX (3); Protein homeostasis > proteolysis > serine-type peptidase activities > mitochondrion Clp-type protease complex > substrate adaptor (PDIP38-like) (1)
